Organism: Litoreibacter halocynthiae. Proteins placed by automatic annotation (unreviewed entries).

Sub-pathway: glutathione from L-cysteine and L-glutamate
Step 2 of 2: glutathione synthase (EC 6.3.2.3). Genes: gshB (BDE40_0108, A0A4R7LPN3)
  gamma-L-glutamyl-L-cysteine + glycine + ATP = glutathione + ADP + phosphate + H(+) [RHEA:13557]

Pathway: glutathione biosynthesis (sulfur metabolism) in Litoreibacter halocynthiae.
